# Aminoacyl-tRNA biosynthesis - Halosimplex litoreum
KEGG pathway hlt00970
Organism: Halosimplex litoreum (Prokaryotes > Archaea > Methanobacteriota > Halosimplex)
Derived from the reference map by orthology, which does not show that the pathway is active here.
Class: Genetic Information Processing > Translation

## Reactions
- L-Tyrosine => L-Tyrosyl-tRNA(Tyr). ATP + L-Tyrosine + tRNA(Tyr) <=> AMP + Diphosphate + L-Tyrosyl-tRNA(Tyr) (R02918, EC 6.1.1.1). Catalysed by tyrosyl-tRNA synthetase: I7X12_17065.
- L-Alanine => L-Alanyl-tRNA. ATP + L-Alanine + tRNA(Ala) <=> AMP + Diphosphate + L-Alanyl-tRNA (R03038, EC 6.1.1.7). Catalysed by alanyl-tRNA synthetase: I7X12_11055.
- L-Arginine => L-Arginyl-tRNA(Arg). ATP + L-Arginine + tRNA(Arg) <=> AMP + Diphosphate + L-Arginyl-tRNA(Arg) (R03646, EC 6.1.1.19). Catalysed by arginyl-tRNA synthetase: I7X12_10625.
- L-Aspartate => L-Aspartyl-tRNA(Asn). ATP + L-Aspartate + tRNA(Asn) <=> AMP + Diphosphate + L-Aspartyl-tRNA(Asn) (R03647, EC 6.1.1.23). Catalysed by nondiscriminating aspartyl-tRNA synthetase: aspS (I7X12_05250).
- L-Asparaginyl-tRNA(Asn) => L-Aspartyl-tRNA(Asn). L-Asparaginyl-tRNA(Asn) + L-Glutamate + Orthophosphate + ADP <=> L-Aspartyl-tRNA(Asn) + L-Glutamine + ATP + H2O (R04212, EC 6.3.5.6). Catalysed by aspartyl-tRNA(Asn)/glutamyl-tRNA(Gln) amidotransferase subunit A: gatA (I7X12_02590); aspartyl-tRNA(Asn)/glutamyl-tRNA(Gln) amidotransferase subunit B: gatB (I7X12_05185); aspartyl-tRNA(Asn)/glutamyl-tRNA(Gln) amidotransferase subunit C: gatC (I7X12_02585).
- L-Cysteine => L-Cysteinyl-tRNA(Cys). ATP + L-Cysteine + tRNA(Cys) <=> AMP + Diphosphate + L-Cysteinyl-tRNA(Cys) (R03650, EC 6.1.1.16). Catalysed by cysteinyl-tRNA synthetase: I7X12_04400.
- Glutaminyl-tRNA => L-Glutamyl-tRNA(Gln). Glutaminyl-tRNA + L-Glutamate + Orthophosphate + ADP <=> L-Glutamyl-tRNA(Gln) + L-Glutamine + ATP + H2O (R03905, EC 6.3.5.7). Catalysed by aspartyl-tRNA(Asn)/glutamyl-tRNA(Gln) amidotransferase subunit A: gatA; aspartyl-tRNA(Asn)/glutamyl-tRNA(Gln) amidotransferase subunit B: gatB; aspartyl-tRNA(Asn)/glutamyl-tRNA(Gln) amidotransferase subunit C: gatC; glutamyl-tRNA(Gln) amidotransferase subunit E: gatE (I7X12_11900); glutamyl-tRNA(Gln) amidotransferase subunit D: gatD (I7X12_10455).
- Glycine => Glycyl-tRNA(Gly). ATP + Glycine + tRNA(Gly) <=> AMP + Diphosphate + Glycyl-tRNA(Gly) (R03654, EC 6.1.1.14). Catalysed by glycyl-tRNA synthetase: glyS (I7X12_09910).
- L-Histidine => L-Histidyl-tRNA(His). ATP + L-Histidine + tRNA(His) <=> AMP + Diphosphate + L-Histidyl-tRNA(His) (R03655, EC 6.1.1.21). Catalysed by histidyl-tRNA synthetase: I7X12_07970.
- L-Isoleucine => L-Isoleucyl-tRNA(Ile). ATP + L-Isoleucine + tRNA(Ile) <=> AMP + Diphosphate + L-Isoleucyl-tRNA(Ile) (R03656, EC 6.1.1.5). Catalysed by isoleucyl-tRNA synthetase: I7X12_01910, I7X12_14125.
- L-Leucine => L-Leucyl-tRNA. ATP + L-Leucine + tRNA(Leu) <=> AMP + Diphosphate + L-Leucyl-tRNA (R03657, EC 6.1.1.4). Catalysed by leucyl-tRNA synthetase: I7X12_08165, I7X12_17620.
- L-Lysine => L-Lysyl-tRNA. ATP + L-Lysine + tRNA(Lys) <=> AMP + Diphosphate + L-Lysyl-tRNA (R03658, EC 6.1.1.6). Catalysed by lysyl-tRNA synthetase, class I: I7X12_08030.
- L-Methionine => L-Methionyl-tRNA. ATP + L-Methionine + tRNA(Met) <=> AMP + Diphosphate + L-Methionyl-tRNA (R03659, EC 6.1.1.10). Catalysed by methionyl-tRNA synthetase: metG (I7X12_05065).
- L-Phenylalanine => L-Phenylalanyl-tRNA(Phe). ATP + L-Phenylalanine + tRNA(Phe) <=> AMP + Diphosphate + L-Phenylalanyl-tRNA(Phe) (R03660, EC 6.1.1.20). Catalysed by phenylalanyl-tRNA synthetase alpha chain: I7X12_09000; phenylalanyl-tRNA synthetase beta chain: I7X12_09005.
- L-Proline => L-Prolyl-tRNA(Pro). ATP + L-Proline + tRNA(Pro) <=> AMP + Diphosphate + L-Prolyl-tRNA(Pro) (R03661, EC 6.1.1.15). Catalysed by prolyl-tRNA synthetase: I7X12_03655.
- L-Serine => L-Seryl-tRNA(Ser). ATP + L-Serine + tRNA(Ser) <=> AMP + Diphosphate + L-Seryl-tRNA(Ser) (R03662, EC 6.1.1.11). Catalysed by seryl-tRNA synthetase: serS (I7X12_12110).
- L-Threonine => L-Threonyl-tRNA(Thr). ATP + L-Threonine + tRNA(Thr) <=> AMP + Diphosphate + L-Threonyl-tRNA(Thr) (R03663, EC 6.1.1.3). Catalysed by threonyl-tRNA synthetase: I7X12_00340, thrS (I7X12_10390).
- L-Tryptophan => L-Tryptophanyl-tRNA(Trp). ATP + L-Tryptophan + tRNA(Trp) <=> AMP + Diphosphate + L-Tryptophanyl-tRNA(Trp) (R03664, EC 6.1.1.2). Catalysed by tryptophanyl-tRNA synthetase: I7X12_08985, I7X12_09175.
- L-Valine => L-Valyl-tRNA(Val). ATP + L-Valine + tRNA(Val) <=> AMP + Diphosphate + L-Valyl-tRNA(Val) (R03665, EC 6.1.1.9). Catalysed by valyl-tRNA synthetase: I7X12_00605.
- L-Aspartate => L-Aspartyl-tRNA(Asp). tRNA(Asp) + L-Aspartate + ATP <=> L-Aspartyl-tRNA(Asp) + Diphosphate + AMP (R05577, EC 6.1.1.23). Catalysed by nondiscriminating aspartyl-tRNA synthetase: aspS.
- L-Glutamate => L-Glutamyl-tRNA(Glu). tRNA(Glu) + L-Glutamate + ATP <=> L-Glutamyl-tRNA(Glu) + Diphosphate + AMP (R05578, EC 6.1.1.17). Catalysed by glutamyl-tRNA synthetase: I7X12_16345.
- L-Serine => L-Seryl-tRNA(Sec). ATP + L-Serine + tRNA(Sec) <=> AMP + Diphosphate + L-Seryl-tRNA(Sec) (R08218, EC 6.1.1.11). Catalysed by seryl-tRNA synthetase: serS.

## Other genes on the map
- I7X12_03335: tRNA-Ala [K14218]
- I7X12_02200: tRNA-Ala [K14218]
- I7X12_08285: tRNA-Ala [K14218]
- I7X12_06650: tRNA-Arg [K14219]
- I7X12_19895: tRNA-Arg [K14219]
- I7X12_13105: tRNA-Arg [K14219]
- I7X12_02680: tRNA-Arg [K14219]
- I7X12_08420: tRNA-Arg [K14219]
- I7X12_13065: tRNA-Asn [K14220]
- I7X12_03485: tRNA-Asp [K14221]
- I7X12_13265: tRNA-Asp [K14221]
- I7X12_08270: tRNA-Cys [K14222]
- I7X12_09025: tRNA-Gln [K14223]
- I7X12_16945: tRNA-Gln [K14223]
- I7X12_18580: tRNA-Glu [K14224]
- I7X12_18260: tRNA-Glu [K14224]
- I7X12_14215: tRNA-Gly [K14225]
- I7X12_01150: tRNA-Gly [K14225]
- I7X12_17075: tRNA-Gly [K14225]
- I7X12_12320: tRNA-His [K14226]
- I7X12_04430: tRNA-Ile [K14227]
- I7X12_17330: tRNA-Leu [K14228]
- I7X12_16265: tRNA-Leu [K14228]
- I7X12_17935: tRNA-Leu [K14228]
- I7X12_15765: tRNA-Leu [K14228]
- I7X12_17105: tRNA-Leu [K14228]
- I7X12_08235: tRNA-Lys [K14229]
- I7X12_00145: tRNA-Lys [K14229]
- I7X12_02515: tRNA-Met [K14230]
- I7X12_14660: tRNA-Ile [K14230]
- I7X12_16175: tRNA-Met [K14230]
- I7X12_15160: tRNA-Phe [K14231]
- I7X12_07070: tRNA-Pro [K14232]
- I7X12_00675: tRNA-Pro [K14232]
- I7X12_10290: tRNA-Pro [K14232]
- I7X12_10210: tRNA-Ser [K14233]
- I7X12_05590: tRNA-Ser [K14233]
- I7X12_16240: tRNA-Ser [K14233]
- I7X12_03005: tRNA-Thr [K14234]
- I7X12_14245: tRNA-Thr [K14234]
- I7X12_00030: tRNA-Trp [K14235]
- I7X12_06260: tRNA-Tyr [K14236]
- I7X12_15065: tRNA-Val [K14237]
- I7X12_04510: tRNA-Val [K14237]
- I7X12_00115: tRNA-Val [K14237]
